A KEGG organism pathway
Organism: Mesitornis unicolor (brown roatelo) (Eukaryotes > Animals > Birds > other Neoaves)
Derived from the reference map by orthology, which does not show that the pathway is active here.

Interactions and regulation (reference wiring, genes placed by orthology)
- Key: -> activation, -| inhibition, => induced expression, =| repressed expression, --- binding, -+- dissociation, ..> indirect effect, -/- lost interaction, ... state change.
- LPAR1 is linked to 1-Acyl-sn-glycerol 3-phosphate (relation type not given)
- LPAR1 -> 104544680 [GNAI]/104538487 [GNAI]/104538670 [GNAI]
- 104544680 [GNAI]/104538487 [GNAI]/104538670 [GNAI] -> KRAS/NRAS/104544529 [HRAS]
- KRAS/NRAS/104544529 [HRAS] -> RAF1
- RAF1 -> MAP2K1/MAP2K2
- MAP2K1/MAP2K2 -> 104534766 [ERK]
- 104534766 [ERK] -| GJA1/GJD2 (phosphorylation)
- GJA1/GJD2 --- GJA1/GJD2; TJP1
- GJA1 --- GJA1
- EGF group (EGF, PDGFA, PDGFB, PDGFC) -> EGFR/PDGFRA/PDGFRB
- EGFR/PDGFRA/PDGFRB -> GRB2; SRC
- GRB2 -> SOS2/104539365 [SOS]
- SOS2/104539365 [SOS] -> KRAS/NRAS/104544529 [HRAS]
- SRC -> MAP3K2
- SRC ..> GJA1/GJD2
- CSNK1D -> GJA1 (phosphorylation)
- GJA1 --- TUBA8 group (TUBA8, 104545958 [TUBA], 104536087 [TUBA], 104536370 [TUBA], 104536835 [TUBA]); TUBB6 group (TUBB6, TUBB1, 104535659 [TUBB], 104548364 [TUBB])
- ADRB1 is linked to L-Noradrenaline (relation type not given)
- ADRB1 -> 104544162 [GNAS]
- 104544162 [GNAS] -> ADCY1 group (ADCY1, ADCY7, ADCY8, ADCY9)
- ADCY1 group is linked to 104548588 [PKA] via 3',5'-Cyclic AMP
- 104548588 [PKA] ..> GJA1/GJD2
- CDK1 -| GJA1/GJD2 (phosphorylation)
- DRD1 is linked to Dopamine (relation type not given)
- DRD1 -> 104544162 [GNAS]
- DRD2 is linked to Dopamine (relation type not given)
- DRD2 -> 104544680 [GNAI]/104538487 [GNAI]/104538670 [GNAI]
- 104544680 [GNAI]/104538487 [GNAI]/104538670 [GNAI] -| ADCY1 group
- HTR2B/HTR2C/HTR2A is linked to Serotonin (relation type not given)
- HTR2B/HTR2C/HTR2A -> GNA11
- GNA11 -> PLCB4
- PLCB4 is linked to 104547069 [PRKCA] via Diacylglycerol
- PLCB4 is linked to ITPR1/ITPR2/ITPR3 via D-myo-Inositol 1,4,5-trisphosphate
- 104547069 [PRKCA] ..> GJA1/GJD2
- ITPR1/ITPR2/ITPR3 is linked to 104547069 [PRKCA] via Calcium cation
- GRM1 is linked to L-Glutamate (relation type not given)
- GRM1 -> GNA11
- GUCY1A1/GUCY1B1/104537190 [GUCY1B] is linked to PRKG2 via 3',5'-Cyclic GMP
- GUCY1A1/GUCY1B1/104537190 [GUCY1B] is linked to Nitric oxide (relation type not given)
- PRKG2 ..> GJA1/GJD2

Genes
- GJA1 (104545250): gap junction alpha-1 protein [K07372]
- GJD2 (104542536): gap junction delta-2 protein [K07373]
- LPAR1 (104539646): lysophosphatidic acid receptor 1 [K04289]
- 104544680: guanine nucleotide-binding protein G(k) subunit alpha [K04630]
- 104538487: guanine nucleotide-binding protein G(i) subunit alpha-2 [K04630]
- 104538670: guanine nucleotide-binding protein G(i) subunit alpha-1 [K04630]
- PDGFA (104548409): platelet-derived growth factor subunit A [K04359]
- PDGFB (104545919): LOW QUALITY PROTEIN: platelet-derived growth factor subunit B [K17386]
- PDGFC (104538562): platelet-derived growth factor C [K05450]
- EGF (104538737): pro-epidermal growth factor [K04357]
- PDGFRA (104544483): platelet-derived growth factor receptor alpha [K04363; EC 2.7.10.1]
- PDGFRB (104541100): platelet-derived growth factor receptor beta [K05089; EC 2.7.10.1]
- EGFR (104540611): epidermal growth factor receptor [K04361; EC 2.7.10.1]
- GRB2 (104538758): growth factor receptor-bound protein 2 isoform X1 [K04364]
- 104539365: son of sevenless homolog 1-like [K03099]
- SOS2 (104547315): son of sevenless homolog 2 [K03099]
- 104544529: GTPase HRas [K02833]
- KRAS (104537075): GTPase KRas isoform X1 [K07827]
- NRAS (104535039): GTPase NRas [K07828]
- RAF1 (104541372): RAF proto-oncogene serine/threonine-protein kinase isoform X1 [K04366; EC 2.7.11.1]
- MAP2K1 (104546901): dual specificity mitogen-activated protein kinase kinase 1 [K04368; EC 2.7.12.2]
- MAP2K2 (104540075): dual specificity mitogen-activated protein kinase kinase 2 [K04369; EC 2.7.12.2]
- 104534766: mitogen-activated protein kinase 1 [K04371; EC 2.7.11.24]
- SRC (104541279): proto-oncogene tyrosine-protein kinase Src [K05704; EC 2.7.10.2]
- MAP3K2 (104535681): mitogen-activated protein kinase kinase kinase 2 [K04420; EC 2.7.11.25]
- 104545958: LOW QUALITY PROTEIN: tubulin alpha-5 chain-like [K07374]
- TUBA8 (104541149): tubulin alpha-8 chain [K07374]
- 104536087: tubulin alpha-3 chain [K07374]
- 104536370: tubulin alpha-8 chain [K07374]
- 104536835: tubulin alpha-3 chain-like [K07374]
- TUBB6 (104540190): tubulin beta-6 chain [K07375]
- TUBB1 (104536256): tubulin beta-1 chain [K07375]
- 104535659: tubulin beta chain [K07375]
- 104548364: tubulin beta-7 chain [K07375]
- CSNK1D (104543227): casein kinase I isoform delta isoform X1 [K08959; EC 2.7.11.1]
- CDK1 (104536900): cyclin-dependent kinase 1 [K02087; EC 2.7.11.22, 2.7.11.23]
- TJP1 (104541444): LOW QUALITY PROTEIN: tight junction protein ZO-1 [K05701]
- ADRB1 (104548898): LOW QUALITY PROTEIN: beta-1 adrenergic receptor [K04141]
- DRD1 (104535729): D(1A) dopamine receptor [K04144]
- 104544162: guanine nucleotide-binding protein G(s) subunit alpha [K04632]
- DRD2 (104538654): D(2) dopamine receptor isoform X1 [K04145]
- ADCY1 (104547636): adenylate cyclase type 1 [K08041; EC 4.6.1.1]
- ADCY7 (104533950): adenylate cyclase type 7 [K08047; EC 4.6.1.1]
- ADCY8 (104548250): adenylate cyclase type 8 [K08048; EC 4.6.1.1]
- ADCY9 (104544861): adenylate cyclase type 9 [K08049; EC 4.6.1.1]
- 104548588: cAMP-dependent protein kinase catalytic subunit beta isoform X1 [K04345; EC 2.7.11.11]
- HTR2B (104539919): 5-hydroxytryptamine receptor 2B [K04157]
- HTR2C (104546841): 5-hydroxytryptamine receptor 2C [K04157]
- HTR2A (104548421): 5-hydroxytryptamine receptor 2A [K04157]
- GRM1 (104540752): metabotropic glutamate receptor 1 [K04603]
- GNA11 (104542203): guanine nucleotide-binding protein subunit alpha-11 isoform X1 [K04635]
- PLCB4 (104545723): 1-phosphatidylinositol 4,5-bisphosphate phosphodiesterase beta-4 [K05858; EC 3.1.4.11]
- ITPR1 (104540768): inositol 1,4,5-trisphosphate receptor type 1 isoform X1 [K04958]
- ITPR2 (104547733): inositol 1,4,5-trisphosphate receptor type 2 [K04959]
- ITPR3 (104537163): inositol 1,4,5-trisphosphate receptor type 3 [K04960]
- 104547069: protein kinase C alpha type [K02677; EC 2.7.11.13]
- GUCY1A1 (104545000): guanylate cyclase soluble subunit alpha-3 [K12318; EC 4.6.1.2]
- GUCY1B1 (104544328): guanylate cyclase soluble subunit beta-1 [K12319; EC 4.6.1.2]
- 104537190: guanylate cyclase soluble subunit beta-2-like [K12319; EC 4.6.1.2]
- PRKG2 (104545609): cGMP-dependent protein kinase 2 isoform X1 [K19477; EC 2.7.11.12]

Name of this pathway: Gap junction - Mesitornis unicolor (brown roatelo)
KEGG pathway mui04540
Class: Cellular Processes > Cellular community - eukaryotes

Gap junctions contain intercellular channels that allow direct communication between the cytosolic compartments of adjacent cells. Each gap junction channel is formed by docking of two 'hemichannels', each containing six connexins, contributed by each neighboring cell. These channels permit the direct transfer of small molecules including ions, amino acids, nucleotides, second messengers and other metabolites between adjacent cells. Gap junctional communication is essential for many physiological events, including embryonic development, electrical coupling, metabolic transport, apoptosis, and tissue homeostasis. Communication through Gap Junction is sensitive to a variety of stimuli, including changes in the level of intracellular Ca2+, pH, transjunctional applied voltage and phosphorylation/dephosphorylation processes. This figure represents the possible activation routes of different protein kinases involved in Cx43 and Cx36 phosphorylation.
